Pathway: Sulfoquinovose metabolism - Roseiflexus castenholzii
KEGG pathway rca00566
Organism: Roseiflexus castenholzii (Prokaryotes > Bacteria > Chloroflexota > Roseiflexus)
Projected from a reference pathway through KEGG orthologs, so not all of it need apply to this organism.

Sulfoquinovosyldiacylglycerol (SQDG) biosynthesis, glucose-1P => SQDG (module M01048, partly present)
(1) D-Glucose 1-phosphate => UDP-glucose. Reaction R00289. No gene is listed for this step.
(2) UDP-glucose => UDP-6-sulfoquinovose. UDP-glucose + Sulfite <=> UDP-6-sulfoquinovose + H2O (R05775, EC 3.13.1.1). Catalysed by UDP-sulfoquinovose synthase: Rcas_0045.
(3) UDP-6-sulfoquinovose + 1,2-Diacyl-sn-glycerol => Sulfoquinovosyldiacylglycerol. UDP-6-sulfoquinovose + 1,2-Diacyl-sn-glycerol <=> Sulfoquinovosyldiacylglycerol + UDP (R06867). Catalysed by sulfoquinovosyltransferase: Rcas_2688.

Further reactions
* (2R)-3-Sulfolactate <=> 3-Sulfopyruvate. (2R)-3-Sulfolactate + NAD+ <=> 3-Sulfopyruvate + NADH + H+ (R07136, EC 1.1.1.37). Catalysed by malate dehydrogenase: Rcas_0283.
